RNA biosynthesis > RNA polymerase II-dependent transcription > transcription co-activation > MEDIATOR complex > tail module > component MED3/MED27
Actinidia chinensis, MapMan bin assignment (PLAZA 5.0)

Identifier: 15.3.4.4.3.2
Parent bin: RNA biosynthesis > RNA polymerase II-dependent transcription > transcription co-activation > MEDIATOR complex > tail module

Genes assigned to this bin (1):
- Actinidia12433
